Pathway: Nucleotide excision repair - Frigoribacterium sp. NBH87
KEGG pathway frn03420
Organism: Frigoribacterium sp. NBH87 (Prokaryotes > Bacteria > Actinomycetota > Frigoribacterium)
Derived from the reference map by orthology, which does not show that the pathway is active here.
Class: Genetic Information Processing > Replication and repair

Nucleotide excision repair (NER) is a mechanism to recognize and repair bulky DNA damage caused by compounds, environmental carcinogens, and exposure to UV-light. In humans hereditary defects in the NER pathway are linked to at least three diseases: xeroderma pigmentosum (XP), Cockayne syndrome (CS), and trichothiodystrophy (TTD). The repair of damaged DNA involves at least 30 polypeptides within two different sub-pathways of NER known as transcription-coupled repair (TCR-NER) and global genome repair (GGR-NER). TCR refers to the expedited repair of lesions located in the actively transcribed strand of genes by RNA polymerase II (RNAP II). In GGR-NER the first step of damage recognition involves XPC-hHR23B complex together with XPE complex (in prokaryotes, uvrAB complex). The following steps of GGR-NER and TCR-NER are similar.

Genes:
* mfd (F1C15_05350): transcription-repair coupling factor [K03723; EC 5.6.2.4]
* uvrA (F1C15_01900): excinuclease ABC subunit UvrA [K03701]
* F1C15_06000: excinuclease ABC subunit UvrA [K03701]
* uvrB (F1C15_01890): excinuclease ABC subunit UvrB [K03702]
* uvrC (F1C15_01905): excinuclease ABC subunit UvrC [K03703]
* F1C15_04765: ATP-dependent helicase [K03657; EC 5.6.2.4]
* F1C15_04780: ATP-dependent helicase [K03657; EC 5.6.2.4]
* F1C15_07150: AAA family ATPase [K03657; EC 5.6.2.4]
* polA (F1C15_01845): DNA polymerase I [K02335; EC 2.7.7.7]
* ligA (F1C15_04620): NAD-dependent DNA ligase LigA [K01972; EC 6.5.1.2]
* F1C15_06275: DEAD/DEAH box helicase [K10843; EC 5.6.2.4]
